A KEGG organism pathway
Organism: Pseudoalteromonas xiamenensis (Prokaryotes > Bacteria > other Gammaproteobacteria > Pseudoalteromonas)
Derived from the reference map by orthology, which does not show that the pathway is active here.

Reactions:
  Chorismate <=> Isochorismate (R01717, EC 5.4.4.2). Catalysed by isochorismate synthase: J5O05_07975.
  (2S,3S)-2,3-Dihydro-2,3-dihydroxybenzoate => 2,3-Dihydroxybenzoate. (2S,3S)-2,3-Dihydro-2,3-dihydroxybenzoate + NAD+ <=> 2,3-Dihydroxybenzoate + NADH + H+ (R01505, EC 1.3.1.28). Catalysed by 2,3-dihydro-2,3-dihydroxybenzoate dehydrogenase: dhbA (J5O05_08005).
  2,3-Dihydroxybenzoate => Enterochelin. 6 ATP + 3 2,3-Dihydroxybenzoate + 3 L-Serine <=> Enterochelin + 6 AMP + 6 Diphosphate (R07644, EC 6.3.2.14). Catalysed by enterobactin synthetase component D / holo-[acyl-carrier protein] synthase: J5O05_08970, J5O05_08975.

This pathway is Biosynthesis of siderophore group nonribosomal peptides - Pseudoalteromonas xiamenensis.
KEGG pathway pxi01053
Class: Metabolism > Metabolism of terpenoids and polyketides
